UDP-N-acetyl-alpha-D-glucosamine biosynthesis in Nitrogeniibacter mangrovi

Class: Nucleotide-sugar biosynthesis. Proteins placed by automatic annotation (unreviewed entries).

Sub-pathway: UDP-N-acetyl-alpha-D-glucosamine from N-acetyl-alpha-D-glucosamine 1-phosphate
Step 1 of 1: UDP-N-acetylglucosamine diphosphorylase (EC 2.7.7.23); glucosamine-1-phosphate N-acetyltransferase (EC 2.3.1.157). Genes: glmU (G3580_03585, A0A6C1B1V1)
  N-acetyl-alpha-D-glucosamine 1-phosphate + UTP + H(+) = UDP-N-acetyl-alpha-D-glucosamine + diphosphate [RHEA:13509]
  alpha-D-glucosamine 1-phosphate + acetyl-CoA = N-acetyl-alpha-D-glucosamine 1-phosphate + CoA + H(+) [RHEA:13725]
